A KEGG organism pathway
Organism: Streptomyces deccanensis (Prokaryotes > Bacteria > Actinomycetota > Streptomyces)
Genes are placed on KEGG's reference pathway by orthology. The organism may not use every step.

Genes
rpoB (L3078_28005): DNA-directed RNA polymerase subunit beta [K03043; EC 2.7.7.6]
L3078_28010: DNA-directed RNA polymerase subunit beta' [K03046; EC 2.7.7.6]
L3078_19530: DNA-directed RNA polymerase subunit alpha [K03040; EC 2.7.7.6]
L3078_24955: DNA-directed RNA polymerase subunit alpha [K03040; EC 2.7.7.6]
L3078_28280: DNA-directed RNA polymerase subunit alpha [K03040; EC 2.7.7.6]
rpoZ (L3078_08405): DNA-directed RNA polymerase subunit omega [K03060; EC 2.7.7.6]

The pathway described above: RNA polymerase - Streptomyces deccanensis
KEGG pathway sdec03020
Class: Genetic Information Processing > Transcription
